Organism: Donghicola eburneus. Proteins placed by automatic annotation (unreviewed entries).

Sub-pathway: L-tryptophan from chorismate
Step 1 of 5: anthranilate synthase (EC 4.1.3.27). Genes: trpE (KARMA_2636, A0A1M4N2T4)
  chorismate + L-glutamine = anthranilate + pyruvate + L-glutamate + H(+) [RHEA:21732]
Step 2 of 5: anthranilate phosphoribosyltransferase (EC 2.4.2.18). Genes: trpD (KARMA_2639, A0A1M4N0N1)
  N-(5-phospho-beta-D-ribosyl)anthranilate + diphosphate = 5-phospho-alpha-D-ribose 1-diphosphate + anthranilate [RHEA:11768]
Step 3 of 5: phosphoribosylanthranilate isomerase (EC 5.3.1.24). Genes: trpF (KARMA_1205, A0A1M4MWU8)
  N-(5-phospho-beta-D-ribosyl)anthranilate = 1-(2-carboxyphenylamino)-1-deoxy-D-ribulose 5-phosphate [RHEA:21540]
Step 4 of 5: indole-3-glycerol-phosphate synthase (EC 4.1.1.48). Genes: trpC (KARMA_2640, A0A1M4N0T7)
  1-(2-carboxyphenylamino)-1-deoxy-D-ribulose 5-phosphate + H(+) = (1S,2R)-1-C-(indol-3-yl)glycerol 3-phosphate + CO2 + H2O [RHEA:23476]
Step 5 of 5: tryptophan synthase (EC 4.2.1.20). Genes: trpB (KARMA_1206, A0A1M4MWX8), trpA (KARMA_1448, A0A1M4MXF5)
  (1S,2R)-1-C-(indol-3-yl)glycerol 3-phosphate + L-serine = D-glyceraldehyde 3-phosphate + L-tryptophan + H2O [RHEA:10532]

Pathway: L-tryptophan biosynthesis (amino-acid biosynthesis) in Donghicola eburneus.
